Cysteine biosynthesis in Candidatus Nanopelagicus limnes

Genome GCF_002287885.2 (Actinomycetota); 2 of 8 orthologous groups present.

- CysE, Serine acetyltransferase (COG1045; EC 2.3.1.30): B1s21122_RS04700 (WP_095680385.1, 168 aa)
  L-serine + acetyl-CoA = O-acetyl-L-serine + CoA
- CysK, Cysteine synthase (COG0031; EC 2.5.1.47): B1s21122_RS04705 (WP_095680384.1, 308 aa)
  O-acetyl-L-serine + hydrogen sulfide = L-cysteine + acetate
Not found in this genome: CysN (COG2895), MET3 (COG2046), CysC (COG0529), CysH (COG0175), CysJ (COG0369), CysI (COG0155)
